Organism: Galdieria sulphuraria
Source: MapMan bin assignment (Mercator4 X4, Ensembl Plants 39)

Phosphoglycolate phosphatase (1):
- Gasu_39450 (4-nitrophenyl phosphatase)

Aminotransferases (3):
Gasu_01160, Gasu_31580, Gasu_04830

Glycine cleavage system (5):
Gasu_61820, Gasu_23250, Gasu_57610, Gasu_62600, Gasu_15110

Serine hydroxymethyltransferase (3):
- Gasu_21520 (glycine/serine hydroxymethyltransferase)
- Gasu_44560 (glycine/serine hydroxymethyltransferase)
- Gasu_25800 (glycine/serine hydroxymethyltransferase)

Hydroxypyruvate reductase (2):
Gasu_26840 Gasu_47310

Glycerate kinase (1):
Gasu_01520

Glycerate:glycolate transporter (1):
Gasu_58100

MapMan bin: Photosynthesis > photorespiration
Identifier: 1.3
Parent bin: Photosynthesis
Child terms with annotated genes: Photosynthesis > photorespiration > phosphoglycolate phosphatase (1); Photosynthesis > photorespiration > aminotransferases (3); Photosynthesis > photorespiration > glycine cleavage system (5); Photosynthesis > photorespiration > serine hydroxymethyltransferase (3); Photosynthesis > photorespiration > hydroxypyruvate reductase (2); Photosynthesis > photorespiration > glycerate kinase (1); Photosynthesis > photorespiration > glycerate:glycolate transporter (1)
